Pathway: Two-component system - Alkalimarinus alittae
KEGG pathway alkm02020
Organism: Alkalimarinus alittae (Prokaryotes > Bacteria > other Gammaproteobacteria > Alkalimarinus)
The steps and any description are KEGG's general ones. This genome's genes are matched to them by orthology.
Class: Environmental Information Processing > Signal transduction

Interactions and regulation (reference wiring, genes placed by orthology)
  Orthophosphate is linked to phoR (relation type not given).
  phoR activates phoB by phosphorylation.
  phoB induces expression of NKI27_13205 [ALP].
  Magnesium cation is linked to NKI27_15510 [phoQ] (relation type not given).
  NKI27_15510 [phoQ] activates NKI27_15505 [phoP] by phosphorylation.
  Polymyxin B is linked to NKI27_15510 [phoQ] (relation type not given).
  NKI27_14480 [rstB] activates NKI27_14485 [rstA] by phosphorylation.
  NKI27_02620 [cpxR] induces expression of NKI27_14315 [degP].
  csrA induces expression of NKI27_05080 [barA].
  NKI27_05080 [barA] activates uvrY by phosphorylation.
  Nitrogen is linked to glnL (relation type not given).
  glnL activates glnG by phosphorylation.
  glnG induces expression of glnA/NKI27_02390 [glnA]/NKI27_13225 [glnA].
  NKI27_16250 [pilS] activates the complex of NKI27_16255 [pilR] + NKI27_14190 [rpoN] by phosphorylation.
  The complex of NKI27_01945 [pilJ] + NKI27_01935 [chpA] + NKI27_01950 [pilI] activates pilG and pilH by phosphorylation.
  The complex of NKI27_12750 [cheA]/NKI27_12865 [cheA] + NKI27_14655 [mcp]/NKI27_17895 [mcp] + NKI27_12720 [cheW]/NKI27_12725 [cheW]/NKI27_12860 [cheW] activates cheY/NKI27_12870 [cheY], NKI27_12745 [cheB]/NKI27_12845 [cheB] and NKI27_08330 [cheV]/NKI27_08520 [cheV]/NKI27_10605 [cheV] by phosphorylation.
  NKI27_12745 [cheB]/NKI27_12845 [cheB] inhibits NKI27_14655 [mcp]/NKI27_17895 [mcp] by demethylation.
  NKI27_08525 [cheR]/NKI27_12855 [cheR] activates NKI27_14655 [mcp]/NKI27_17895 [mcp] by methylation.
  NKI27_01935 [chpA] activates NKI27_01930 [chpB] by phosphorylation.
  NKI27_01930 [chpB] inhibits NKI27_01945 [pilJ] by demethylation.
  NKI27_01940 [pilK] activates NKI27_01945 [pilJ] by methylation.
  NKI27_01525 [algZ] activates NKI27_01520 [algR] by phosphorylation.
  NKI27_01520 [algR] induces expression of NKI27_00790 [algD].
  NKI27_12920 [flrA] induces expression of NKI27_12915 [flrB].
  NKI27_12915 [flrB] activates NKI27_12910 [flrC] by phosphorylation.
  NKI27_14190 [rpoN] induces expression of NKI27_12915 [flrB].
  NKI27_16165 [regA] induces expression of petA, NKI27_16130 [CYTB], NKI27_16125 [CYC1], ccoN/NKI27_06450 [ccoN], ccoO/NKI27_06445 [ccoO], NKI27_11175 [ccoQ], ccoP, NKI27_08665 [cydA] and cydB.
  NKI27_09385 [sagS] activates NKI27_12830 [hptB] by phosphorylation.
  NKI27_12830 [hptB] activates NKI27_11500 [hsbR]/NKI27_12835 [hsbR] by phosphorylation.
  NKI27_11500 [hsbR]/NKI27_12835 [hsbR] inhibits NKI27_11505 [hsbA]/NKI27_12840 [hsbA] by phosphorylation.
  NKI27_11505 [hsbA]/NKI27_12840 [hsbA] inhibits flgM.
  flgM inhibits NKI27_12765 [fliA].

Genes
  phoR (NKI27_16725): phosphate regulon sensor histidine kinase PhoR [K07636; EC 2.7.13.3]
  phoB (NKI27_16720): phosphate regulon transcriptional regulator PhoB [K07657]
  NKI27_13205: alkaline phosphatase [K01077; EC 3.1.3.1]
  NKI27_16855: phosphate ABC transporter substrate-binding protein PstS family protein [K02040]
  NKI27_15510: ATP-binding protein [K07637; EC 2.7.13.3]
  NKI27_15505: response regulator transcription factor [K07660]
  NKI27_02620: response regulator transcription factor [K07662]
  NKI27_14480: ATP-binding protein [K07639; EC 2.7.13.3]
  NKI27_14485: response regulator [K07661]
  NKI27_14315: DegQ family serine endoprotease [K04771; EC 3.4.21.107]
  NKI27_10535: TolC family protein [K07796]
  NKI27_14795: TolC family protein [K07796]
  NKI27_10525: copper-binding protein [K07810]
  NKI27_14785: copper-binding protein [K07810]
  NKI27_10530: efflux RND transporter periplasmic adaptor subunit [K07798]
  NKI27_14790: efflux RND transporter periplasmic adaptor subunit [K07798]
  NKI27_10520: efflux RND transporter permease subunit [K07787]
  NKI27_14780: efflux RND transporter permease subunit [K07787]
  NKI27_03225: flagellin [K02406]
  NKI27_07425: flagellin [K02406]
  NKI27_12765: RNA polymerase sigma factor FliA [K02405]
  motA (NKI27_04325): flagellar motor stator protein MotA [K02556]
  NKI27_12130: MotA/TolQ/ExbB proton channel family protein [K02556]
  NKI27_12740: flagellar motor protein [K02556]
  pomA (NKI27_15950): flagellar motor protein PomA [K02556]
  NKI27_19070: MotA/TolQ/ExbB proton channel family protein [K02556]
  NKI27_18995: COX15/CtaA family protein [K02259; EC 1.17.99.9]
  dnaA (NKI27_19255): chromosomal replication initiator protein DnaA [K02313]
  NKI27_04775: response regulator transcription factor [K19610]
  NKI27_01525: histidine kinase [K08082; EC 2.7.13.3]
  NKI27_01520: LytTR family DNA-binding domain-containing protein [K08083]
  NKI27_00790: UDP-glucose/GDP-mannose dehydrogenase family protein [K00066; EC 1.1.1.132]
  NKI27_04675: OFA family MFS transporter [K08177]
  narL (NKI27_01450): two-component system response regulator NarL [K07684]
  NKI27_05080: response regulator [K07678; EC 2.7.13.3]
  uvrY (NKI27_09250): UvrY/SirA/GacA family response regulator transcription factor [K07689]
  csrA (NKI27_12965): carbon storage regulator CsrA [K03563]
  NKI27_13575: [protein-PII] uridylyltransferase [K00990; EC 2.7.7.59]
  glnL (NKI27_17210): nitrogen regulation protein NR(II) [K07708; EC 2.7.13.3]
  glnG (NKI27_17215): nitrogen regulation protein NR(I) [K07712]
  NKI27_02390: glutamine synthetase [K01915; EC 6.3.1.2]
  NKI27_13225: glutamine synthetase III [K01915; EC 6.3.1.2]
  glnA (NKI27_17200): glutamate--ammonia ligase [K01915; EC 6.3.1.2]
  NKI27_17780: sigma-54 dependent transcriptional regulator [K07713]
  NKI27_04625: acetyl-CoA C-acetyltransferase [K00626; EC 2.3.1.9]
  NKI27_12600: acetyl-CoA C-acetyltransferase [K00626; EC 2.3.1.9]
  NKI27_13290: acetyl-CoA C-acetyltransferase [K00626; EC 2.3.1.9]
  NKI27_14100: thiolase family protein [K00626; EC 2.3.1.9]
  NKI27_16250: ATP-binding protein [K02668; EC 2.7.13.3]
  NKI27_16255: sigma-54 dependent transcriptional regulator [K02667]
  NKI27_14190: RNA polymerase factor sigma-54 [K03092]
  NKI27_03355: sigma 54-interacting transcriptional regulator [K07715]
  NKI27_08525: protein-glutamate O-methyltransferase CheR [K00575; EC 2.1.1.80]
  NKI27_12855: protein-glutamate O-methyltransferase [K00575; EC 2.1.1.80]
  NKI27_14655: methyl-accepting chemotaxis protein [K03406]
  NKI27_17895: methyl-accepting chemotaxis protein [K03406]
  NKI27_12720: chemotaxis protein CheW [K03408]
  NKI27_12725: chemotaxis protein CheW [K03408]
  NKI27_12860: chemotaxis protein CheW [K03408]
  NKI27_12750: chemotaxis protein CheA [K03407; EC 2.7.13.3]
  NKI27_12865: chemotaxis protein CheA [K03407; EC 2.7.13.3]
  cheY (NKI27_12760): chemotaxis response regulator CheY [K03413]
  NKI27_12870: response regulator [K03413]
  NKI27_12745: chemotaxis response regulator protein-glutamate methylesterase [K03412; EC 3.1.1.61, 3.5.1.44]
  NKI27_12845: chemotaxis response regulator protein-glutamate methylesterase [K03412; EC 3.1.1.61, 3.5.1.44]
  NKI27_08330: chemotaxis protein CheV [K03415]
  NKI27_08520: chemotaxis protein CheV [K03415]
  NKI27_10605: chemotaxis protein [K03415]
  NKI27_01940: protein-glutamate O-methyltransferase CheR [K02661]
  NKI27_01945: methyl-accepting chemotaxis protein [K02660]
  NKI27_01950: chemotaxis protein CheW [K02659]
  NKI27_01935: Hpt domain-containing protein [K06596]
  pilG (NKI27_01960): twitching motility response regulator PilG [K02657]
  pilH (NKI27_01955): twitching motility response regulator PilH [K02658]
  NKI27_01930: chemotaxis protein CheB [K06597]
  NKI27_01925: chemotaxis protein CheW [K06598]
  dctP (NKI27_02475): TRAP transporter substrate-binding protein DctP [K11688]
  NKI27_16860: TRAP transporter small permease subunit [K11689]
  NKI27_16865: TRAP transporter large permease subunit [K11690]
  NKI27_12920: sigma-54 dependent transcriptional regulator [K10941]
  NKI27_12915: ATP-binding protein [K10942; EC 2.7.13.3]
  NKI27_12910: sigma-54 dependent transcriptional regulator [K10943]
  crp (NKI27_16880): cAMP-activated global transcriptional regulator CRP [K10914]
  NKI27_16165: response regulator transcription factor [K15012]
  petA (NKI27_16135): ubiquinol-cytochrome c reductase iron-sulfur subunit [K00411; EC 7.1.1.8]
  NKI27_16130: cytochrome bc complex cytochrome b subunit [K00412]
  NKI27_16125: cytochrome c1 [K00413]
  NKI27_06450: cbb3-type cytochrome c oxidase subunit I [K00404; EC 7.1.1.9]
  ccoN (NKI27_11165): cytochrome-c oxidase, cbb3-type subunit I [K00404; EC 7.1.1.9]
  NKI27_06445: cbb3-type cytochrome c oxidase subunit II [K00405]
  ccoO (NKI27_11170): cytochrome-c oxidase, cbb3-type subunit II [K00405]
  NKI27_11175: cbb3-type cytochrome c oxidase subunit 3 [K00407]
  ccoP (NKI27_11180): cytochrome-c oxidase, cbb3-type subunit III [K00406]
  NKI27_08665: cytochrome ubiquinol oxidase subunit I [K00425; EC 7.1.1.7]
  cydB (NKI27_08670): cytochrome d ubiquinol oxidase subunit II [K00426; EC 7.1.1.7]
  NKI27_17090: TolC family outer membrane protein [K12340]
  NKI27_09550: low molecular weight phosphotyrosine protein phosphatase [K25307; EC 3.1.3.48]
  NKI27_09385: ATP-binding protein [K20973; EC 2.7.13.3]
  NKI27_12830: Hpt domain-containing protein [K20976]
  NKI27_11500: fused response regulator/phosphatase [K20977]
  NKI27_12835: SpoIIE family protein phosphatase [K20977]
  NKI27_11505: STAS domain-containing protein [K20978]
  NKI27_12840: STAS domain-containing protein [K20978]
  flgM (NKI27_08510): flagellar biosynthesis anti-sigma factor FlgM [K02398]
  wecB (NKI27_13690): UDP-N-acetylglucosamine 2-epimerase (non-hydrolyzing) [K24258; EC 5.1.3.28]
